Lipid IV(A) biosynthesis in Oecophyllibacter saccharovorans

Class: Glycolipid biosynthesis. Proteins placed by automatic annotation (unreviewed entries).

Sub-pathway: lipid IV(A) from (3R)-3-hydroxytetradecanoyl-[acyl-carrier-protein] and UDP-N-acetyl-alpha-D-glucosamine
Step 2 of 6: UDP-3-O-acyl-N-acetylglucosamine deacetylase (EC 3.5.1.108). Genes: lpxC (E3202_02435, A0A506UR30)
  a UDP-3-O-[(3R)-3-hydroxyacyl]-N-acetyl-alpha-D-glucosamine + H2O = a UDP-3-O-[(3R)-3-hydroxyacyl]-alpha-D-glucosamine + acetate [RHEA:67816]
Step 6 of 6: tetraacyldisaccharide 4'-kinase (EC 2.7.1.130). Genes: lpxK (E3202_01750, A0A506UQU8)
  a lipid A disaccharide + ATP = a lipid IVA + ADP + H(+) [RHEA:67840]
